# Bacterial secretion system - Methylomonas sp. LW13
KEGG pathway metl03070
Organism: Methylomonas sp. LW13 (Prokaryotes > Bacteria > other Gammaproteobacteria > Methylomonas)
Derived from the reference map by orthology, which does not show that the pathway is active here.
Class: Environmental Information Processing > Membrane transport

Genes:
U737_09415: TolC family protein [K12340]
U737_11200: TolC family protein [K12340]
U737_11280: channel protein TolC [K12340]
U737_17175: TolC family protein [K12340]
U737_14915: HlyD family type I secretion periplasmic adaptor subunit [K11003]
U737_14880: peptidase domain-containing ABC transporter [K11004]
gspD (U737_08750): type II secretion system protein GspD [K02453]
gspD (U737_09065): type II secretion system protein GspD [K02453]
U737_08745: hypothetical protein [K02452]
gspF (U737_08760): type II secretion system protein GspF [K02455]
U737_09110: type II secretion system F family protein [K02455]
gspG (U737_08765): type II secretion system protein GspG [K02456]
gspG (U737_09105): type II secretion system protein GspG [K02456]
gspH (U737_08770): type II secretion system protein GspH [K02457]
gspH (U737_09100): type II secretion system protein GspH [K02457]
gspI (U737_08775): type II secretion system protein GspI [K02458]
U737_09095: type II secretion system protein [K02458]
gspJ (U737_08780): type II secretion system protein GspJ [K02459]
U737_09090: prepilin-type N-terminal cleavage/methylation domain-containing protein [K02459]
U737_08785: general secretion pathway protein GspK [K02460]
U737_09085: general secretion pathway protein GspK [K02460]
U737_08790: hypothetical protein [K02461]
U737_09080: fimbrial assembly protein [K02461]
U737_08795: type II secretion system protein M [K02462]
U737_09075: general secretion pathway protein GspM [K02462]
gspE (U737_08755): type II secretion system protein GspE [K02454; EC 7.4.2.8]
gspE (U737_09120): type II secretion system protein GspE [K02454; EC 7.4.2.8]
U737_16235: type II/IV secretion system protein [K02454; EC 7.4.2.8]
secD (U737_17595): protein translocase subunit SecD [K03072]
secF (U737_20985): protein translocase subunit SecF [K03074]
secE (U737_04240): preprotein translocase subunit SecE [K03073]
secG (U737_18030): preprotein translocase subunit SecG [K03075]
secY (U737_04405): preprotein translocase subunit SecY [K03076]
yajC (U737_17590): preprotein translocase subunit YajC [K03210]
yidC (U737_20530): membrane protein insertase YidC [K03217]
secA (U737_15415): preprotein translocase subunit SecA [K03070; EC 7.4.2.8]
U737_18680: prepilin peptidase [K03070; EC 7.4.2.8]
ftsY (U737_10035): signal recognition particle-docking protein FtsY [K03110]
secB (U737_22670): protein-export chaperone SecB [K03071]
U737_04630: signal recognition particle protein [K03106; EC 3.6.5.4]
tatA (U737_10675): twin-arginine translocase TatA/TatE family subunit [K03116]
tatA (U737_23310): Sec-independent protein translocase subunit TatA [K03116]
tatB (U737_23305): twin-arginine translocase subunit TatB [K03117]
tatC (U737_23300): twin-arginine translocase subunit TatC [K03118]
tssI (U737_22410): type VI secretion system tip protein VgrG [K11904]
U737_22475: type VI secretion system tube protein Hcp [K11903]
tssJ (U737_22285): type VI secretion system lipoprotein TssJ [K11906]
tssM (U737_22500): type VI secretion system membrane subunit TssM [K11891]
U737_22505: type IV secretion protein DotU [K11892]
tssH (U737_22450): type VI secretion system ATPase TssH [K11907]
tagH (U737_22515): type VI secretion system-associated FHA domain protein TagH [K11913]
